MapMan bin: Phytohormone action > abscisic acid > biosynthesis > xanthoxin oxidase molybdopterin sulfurase (ABA3)
Species: Cucumis sativus
Database: MapMan bin assignment (MapMan store resource 536)
Identifier: 11.1.1.6
Parent bin: Phytohormone action > abscisic acid > biosynthesis

Genes assigned to this bin (1):
- csav3_6g013680
